Transport, Inner Membrane in Allochromatium vinosum DSM 180
Subsystem of EMBL GEMs Allochromatium vinosum DSM 180, a genome-scale metabolic model of Allochromatium vinosum DSM 180. It holds 88 reactions and 34 genes.
The model file names no subsystems; reactions are grouped by the subsystem or pathway that their identifiers have in BiGG, VMH, KEGG or MetaCyc, so a group may be only a fragment of its pathway.

1. 2-Acyl-sn-glycero-3-phosphoethanolamine (n-C14:0) transporter via facilitated diffusion (periplasm)
   2-Acyl-sn-glycero-3-phosphoethanolamine (n-C14:0) [periplasm] -> 2-Acyl-sn-glycero-3-phosphoethanolamine (n-C14:0) [cytosol]

2. 2-Acyl-sn-glycero-3-phosphoethanolamine (n-C14:1) transporter via facilitated diffusion (periplasm)
   2-Acyl-sn-glycero-3-phosphoethanolamine (n-C14:1) [periplasm] -> 2-Acyl-sn-glycero-3-phosphoethanolamine (n-C14:1) [cytosol]

3. 2-Acyl-sn-glycero-3-phosphoethanolamine (n-C16:1) transporter via facilitated diffusion (periplasm)
   2-Acyl-sn-glycero-3-phosphoethanolamine (n-C16:1) [periplasm] -> 2-Acyl-sn-glycero-3-phosphoethanolamine (n-C16:1) [cytosol]

4. 2-Acyl-sn-glycero-3-phosphoethanolamine (n-C18:1) transporter via facilitated diffusion (periplasm)
   2-Acyl-sn-glycero-3-phosphoethanolamine (n-C18:1) [periplasm] -> 2-Acyl-sn-glycero-3-phosphoethanolamine (n-C18:1) [cytosol]

5. 2-Acyl-sn-glycero-3-phosphoglycerol (n-C12:0) transporter via facilitated diffusion (periplasm)
   2-Acyl-sn-glycero-3-phosphoglycerol (n-C12:0) [periplasm] -> 2-Acyl-sn-glycero-3-phosphoglycerol (n-C12:0) [cytosol]

6. 2-Acyl-sn-glycero-3-phosphoglycerol (n-C14:0) transporter via facilitated diffusion (periplasm)
   2-Acyl-sn-glycero-3-phosphoglycerol (n-C14:0) [periplasm] -> 2-Acyl-sn-glycero-3-phosphoglycerol (n-C14:0) [cytosol]

7. 2-Acyl-sn-glycero-3-phosphoglycerol (n-C14:1) transporter via facilitated diffusion (periplasm)
   2-Acyl-sn-glycero-3-phosphoglycerol (n-C14:1) [periplasm] -> 2-Acyl-sn-glycero-3-phosphoglycerol (n-C14:1) [cytosol]

8. 2-Acyl-sn-glycero-3-phosphoglycerol (n-C16:1) transporter via facilitated diffusion (periplasm)
   2-Acyl-sn-glycero-3-phosphoglycerol (n-C16:1) [periplasm] -> 2-Acyl-sn-glycero-3-phosphoglycerol (n-C16:1) [cytosol]

9. H+/Isovalerate symport (periplasm)
   H+ [periplasm] + 3-Methylbutanoic acid [periplasm] -> H+ [cytosol] + 3-Methylbutanoic acid [cytosol]
   Genes: WP_012972129.1

10. Na+/Isovalerate symport (periplasm)
   Sodium [periplasm] + 3-Methylbutanoic acid [periplasm] -> Sodium [cytosol] + 3-Methylbutanoic acid [cytosol]
   Genes: WP_012972129.1

11. 3OXOADPt LPAREN pp RPAREN
   H+ [periplasm] + 3-Oxoadipate [periplasm] <-> H+ [cytosol] + 3-Oxoadipate [cytosol]

12. Acetate reversible transport via proton symport (periplasm)
   Acetate [periplasm] + H+ [periplasm] <-> Acetate [cytosol] + H+ [cytosol]
   Genes: WP_012972129.1

13. Na+/Acetate symport (periplasm)
   Acetate [periplasm] + Sodium [periplasm] <-> Acetate [cytosol] + Sodium [cytosol]
   Genes: WP_012971357.1 or WP_012972129.1

14. L-aspartate transport in via proton symport (periplasm)
   L-Aspartate [periplasm] + H+ [periplasm] -> L-Aspartate [cytosol] + H+ [cytosol]
   Genes: WP_012969485.1

15. Butyrate transport via proton symport, reversible (periplasm)
   Butyrate (n-C4:0) [periplasm] + H+ [periplasm] <-> Butyrate (n-C4:0) [cytosol] + H+ [cytosol]
   Genes: WP_012972129.1

16. Butyrate transport via sodium symport (periplasm)
   Butyrate (n-C4:0) [periplasm] + Sodium [periplasm] -> Butyrate (n-C4:0) [cytosol] + Sodium [cytosol]
   Genes: WP_012972129.1

17. Calcium transport via ABC system (periplasm), EC 3.6.3.8
   ATP [cytosol] + H2O [cytosol] + Calcium [periplasm] -> ADP [cytosol] + Calcium [cytosol] + H+ [cytosol] + Phosphate [cytosol]
   Genes: WP_012971620.1

18. Choline transport via proton symport (periplasm)
   Choline [periplasm] + H+ [periplasm] -> Choline [cytosol] + H+ [cytosol]
   Genes: WP_012970608.1

19. CO2 transporter via diffusion (periplasm)
   CO2 [periplasm] <-> CO2 [cytosol]
   Genes: none (spontaneous)

20. Chromate transport via ABC system (periplasm)
   ATP [cytosol] + H2O [cytosol] + Chromate [periplasm] -> ADP [cytosol] + H+ [cytosol] + Phosphate [cytosol] + Chromate [cytosol]
   Genes: WP_012971623.1 and WP_012971624.1 and WP_012971625.1 and WP_012971626.1

21. D-alanine transport in via proton symport (periplasm)
   D-Alanine [periplasm] + H+ [periplasm] -> D-Alanine [cytosol] + H+ [cytosol]

22. Ethanol reversible transport via diffusion (periplasm)
   Ethanol [periplasm] <-> Ethanol [cytosol]
   Genes: none (spontaneous)

23. Fatty-acid--CoA ligase (isobutanoate transport via vectoral Co-A coupling)
   ATP [cytosol] + Coenzyme A [cytosol] + H+ [periplasm] + Isobutyrate [periplasm] -> AMP [cytosol] + H+ [cytosol] + Diphosphate [cytosol] + Isobutyryl-CoA [cytosol]
   Genes: WP_012971009.1

24. Fatty-acid--CoA ligase (butanoate transport via vectoral Co-A coupling)
   ATP [cytosol] + Coenzyme A [cytosol] + Butyrate (n-C4:0) [periplasm] + H+ [periplasm] -> AMP [cytosol] + Butanoyl-CoA [cytosol] + H+ [cytosol] + Diphosphate [cytosol]
   Genes: WP_012971009.1

25. Fatty-acid--CoA ligase (isovalerate transport via vectoral Co-A coupling)
   ATP [cytosol] + Coenzyme A [cytosol] + H+ [periplasm] + 3-Methylbutanoic acid [periplasm] -> AMP [cytosol] + H+ [cytosol] + Diphosphate [cytosol] + Isovaleryl-CoA [cytosol]
   Genes: WP_012971009.1

26. Formaldehyde transport via diffusion (periplasm)
   Formaldehyde [periplasm] <-> Formaldehyde [cytosol]
   Genes: none (spontaneous)

27. Iron (II) transport via ABC system (GTP) (periplasm)
   GTP [cytosol] + H2O [cytosol] + Fe2+ [periplasm] -> Fe2+ [cytosol] + GDP [cytosol] + H+ [cytosol] + Phosphate [cytosol]
   Genes: WP_012970142.1

28. Iron (III) transport via ABC system (GTP) (periplasm)
   GTP [cytosol] + H2O [cytosol] + Fe3+ [periplasm] -> Fe3+ [cytosol] + GDP [cytosol] + H+ [cytosol] + Phosphate [cytosol]
   Genes: WP_012970142.1

29. Enterochelin transport (secretion)
   Enterochelin [cytosol] + H+ [periplasm] -> H+ [cytosol] + Enterochelin [periplasm]

30. Formate transport via proton symport (uptake only, periplasm)
   Formate [periplasm] + H+ [periplasm] -> Formate [cytosol] + H+ [cytosol]

31. D-glucuronate transport via proton symport, reversible (periplasm)
   D-Glucuronate [periplasm] + H+ [periplasm] <-> D-Glucuronate [cytosol] + H+ [cytosol]

32. L-glutamate transport via proton symport, reversible (periplasm)
   L-Glutamate [periplasm] + H+ [periplasm] <-> L-Glutamate [cytosol] + H+ [cytosol]
   Genes: WP_012969485.1

33. Glycerol-3-phosphate : phosphate antiporter (periplasm)
   Phosphate [cytosol] + Glycerol 3-phosphate [periplasm] -> Glycerol 3-phosphate [cytosol] + Phosphate [periplasm]

34. Glycolate transport via proton symport, reversible (periplasm)
   Glycolate [periplasm] + H+ [periplasm] <-> Glycolate [cytosol] + H+ [cytosol]

35. Glycolate transport via sodium symport (periplasm)
   Glycolate [periplasm] + Sodium [periplasm] -> Glycolate [cytosol] + Sodium [cytosol]
   Genes: WP_012971357.1

36. Glycerol transport via channel (periplasm)
   Glycerol [cytosol] <-> Glycerol [periplasm]
   Genes: none (spontaneous)

37. Bicarbonate transport (Na/HCO3 cotransport periplasme)
   Sodium [periplasm] + Bicarbonate [periplasm] -> Bicarbonate [cytosol] + Sodium [cytosol]
   Genes: WP_012971929.1

38. H2O transport via diffusion (periplasm)
   H2O [periplasm] <-> H2O [cytosol]
   Genes: WP_012970864.1 (can also be spontaneous)

39. Hydrogen transport diffusion (periplasm)
   H2 [periplasm] <-> H2 [cytosol]
   Genes: none (spontaneous)

40. KDO(2)-lipid IV A transport via ABC system (periplasm)
   ATP [cytosol] + H2O [cytosol] + KDO(2)-lipid IV(A) [cytosol] -> ADP [cytosol] + H+ [cytosol] + Phosphate [cytosol] + KDO(2)-lipid IV(A) [periplasm]
   Genes: WP_012969947.1 or WP_012970232.1

41. Methanol reversible transport via diffusion (periplasm)
   Methanol [periplasm] <-> Methanol [cytosol]
   Genes: none (spontaneous)

42. Nitrate transport in via proton symport (periplasm)
   H+ [periplasm] + Nitrate [periplasm] -> H+ [cytosol] + Nitrate [cytosol]

43. Phosphatidate transport via ABC system (n-C12:0, periplasm)
   ATP [cytosol] + H2O [cytosol] + 1,2-didodecanoyl-sn-glycerol 3-phosphate [cytosol] -> ADP [cytosol] + H+ [cytosol] + Phosphate [cytosol] + 1,2-didodecanoyl-sn-glycerol 3-phosphate [periplasm]
   Genes: WP_012969947.1 or WP_012970232.1

44. Phosphatidate transport via ABC system (n-C14:0, periplasm)
   ATP [cytosol] + H2O [cytosol] + 1,2-ditetradecanoyl-sn-glycerol 3-phosphate [cytosol] -> ADP [cytosol] + H+ [cytosol] + Phosphate [cytosol] + 1,2-ditetradecanoyl-sn-glycerol 3-phosphate [periplasm]
   Genes: WP_012969947.1 or WP_012970232.1

45. Phosphatidate transport via ABC system (n-C14:1, periplasm)
   ATP [cytosol] + H2O [cytosol] + 1,2-ditetradec-7-enoyl-sn-glycerol 3-phosphate [cytosol] -> ADP [cytosol] + H+ [cytosol] + Phosphate [cytosol] + 1,2-ditetradec-7-enoyl-sn-glycerol 3-phosphate [periplasm]
   Genes: WP_012969947.1 or WP_012970232.1

46. Phosphatidate transport via ABC system (n-C16:0, periplasm)
   ATP [cytosol] + H2O [cytosol] + 1,2-dihexadecanoyl-sn-glycerol 3-phosphate [cytosol] -> ADP [cytosol] + H+ [cytosol] + Phosphate [cytosol] + 1,2-dihexadecanoyl-sn-glycerol 3-phosphate [periplasm]
   Genes: WP_012969947.1 or WP_012970232.1

47. Phosphatidate transport via ABC system (n-C16:1, periplasm)
   ATP [cytosol] + H2O [cytosol] + 1,2-dihexadec-9-enoyl-sn-glycerol 3-phosphate [cytosol] -> ADP [cytosol] + H+ [cytosol] + Phosphate [cytosol] + 1,2-dihexadec-9-enoyl-sn-glycerol 3-phosphate [periplasm]
   Genes: WP_012969947.1 or WP_012970232.1

48. Phosphatidate transport via ABC system (n-C18:0, periplasm)
   ATP [cytosol] + H2O [cytosol] + 1,2-dioctadecanoyl-sn-glycerol 3-phosphate [cytosol] -> ADP [cytosol] + H+ [cytosol] + Phosphate [cytosol] + 1,2-dioctadecanoyl-sn-glycerol 3-phosphate [periplasm]
   Genes: WP_012969947.1 or WP_012970232.1

49. Phosphatidate transport via ABC system (n-C18:1, periplasm)
   ATP [cytosol] + H2O [cytosol] + 1,2-dioctadec-11-enoyl-sn-glycerol 3-phosphate [cytosol] -> ADP [cytosol] + H+ [cytosol] + Phosphate [cytosol] + 1,2-dioctadec-11-enoyl-sn-glycerol 3-phosphate [periplasm]
   Genes: WP_012969947.1 or WP_012970232.1

50. Phenylacetic acid transport via sodium symport MSF
   Sodium [periplasm] + Phenylacetic acid [periplasm] <-> Sodium [cytosol] + Phenylacetic acid [cytosol]
   Genes: WP_012971357.1

51. Phosphatidylethanolamine transport via ABC system (n-C12:0, periplasm)
   ATP [cytosol] + H2O [cytosol] + Phosphatidylethanolamine (didodecanoyl, n-C12:0) [cytosol] -> ADP [cytosol] + H+ [cytosol] + Phosphate [cytosol] + Phosphatidylethanolamine (didodecanoyl, n-C12:0) [periplasm]
   Genes: WP_012969947.1 or WP_012970232.1

52. Phosphatidylethanolamine transport via ABC system (n-C14:0, periplasm)
   ATP [cytosol] + H2O [cytosol] + Phosphatidylethanolamine (ditetradecanoyl, n-C14:0) [cytosol] -> ADP [cytosol] + H+ [cytosol] + Phosphate [cytosol] + Phosphatidylethanolamine (ditetradecanoyl, n-C14:0) [periplasm]
   Genes: WP_012969947.1 or WP_012970232.1

53. Phosphatidylethanolamine transport via ABC system (n-C14:1, periplasm)
   ATP [cytosol] + H2O [cytosol] + Phosphatidylethanolamine (ditetradec-7-enoyl, n-C14:1) [cytosol] -> ADP [cytosol] + H+ [cytosol] + Phosphate [cytosol] + Phosphatidylethanolamine (ditetradec-7-enoyl, n-C14:1) [periplasm]
   Genes: WP_012969947.1 or WP_012970232.1

54. Phosphatidylethanolamine transport via ABC system (n-C16:0, periplasm)
   ATP [cytosol] + H2O [cytosol] + Phosphatidylethanolamine (dihexadecanoyl, n-C16:0) [cytosol] -> ADP [cytosol] + H+ [cytosol] + Phosphate [cytosol] + Phosphatidylethanolamine (dihexadecanoyl, n-C16:0) [periplasm]
   Genes: WP_012969947.1 or WP_012970232.1

55. Phosphatidylethanolamine transport via ABC system (n-C16:1, periplasm)
   ATP [cytosol] + H2O [cytosol] + Phosphatidylethanolamine (dihexadec-9enoyl, n-C16:1) [cytosol] -> ADP [cytosol] + H+ [cytosol] + Phosphate [cytosol] + Phosphatidylethanolamine (dihexadec-9enoyl, n-C16:1) [periplasm]
   Genes: WP_012969947.1 or WP_012970232.1

56. Phosphatidylethanolamine transport via ABC system (n-C18:0, periplasm)
   ATP [cytosol] + H2O [cytosol] + Phosphatidylethanolamine (dioctadecanoyl, n-C18:0) [cytosol] -> ADP [cytosol] + H+ [cytosol] + Phosphate [cytosol] + Phosphatidylethanolamine (dioctadecanoyl, n-C18:0) [periplasm]
   Genes: WP_012969947.1 or WP_012970232.1

57. Phosphatidylethanolamine transport via ABC system (n-C18:1, periplasm)
   ATP [cytosol] + H2O [cytosol] + Phosphatidylethanolamine (dioctadec-11-enoyl, n-C18:1) [cytosol] -> ADP [cytosol] + H+ [cytosol] + Phosphate [cytosol] + Phosphatidylethanolamine (dioctadec-11-enoyl, n-C18:1) [periplasm]
   Genes: WP_012969947.1 or WP_012970232.1

58. Phosphatidylglycerol transport via ABC system (n-C12:0, periplasm)
   ATP [cytosol] + H2O [cytosol] + Phosphatidylglycerol (didodecanoyl, n-C12:0) [cytosol] -> ADP [cytosol] + H+ [cytosol] + Phosphate [cytosol] + Phosphatidylglycerol (didodecanoyl, n-C12:0) [periplasm]
   Genes: WP_012969947.1 or WP_012970232.1

59. Phosphatidylglycerol transport via ABC system (n-C14:0, periplasm)
   ATP [cytosol] + H2O [cytosol] + Phosphatidylglycerol (ditetradecanoyl, n-C14:0) [cytosol] -> ADP [cytosol] + H+ [cytosol] + Phosphate [cytosol] + Phosphatidylglycerol (ditetradecanoyl, n-C14:0) [periplasm]
   Genes: WP_012969947.1 or WP_012970232.1

60. Phosphatidylglycerol transport via ABC system (n-C14:1, periplasm)
   ATP [cytosol] + H2O [cytosol] + Phosphatidylglycerol (ditetradec-7-enoyl, n-C14:1) [cytosol] -> ADP [cytosol] + H+ [cytosol] + Phosphate [cytosol] + Phosphatidylglycerol (ditetradec-7-enoyl, n-C14:1) [periplasm]
   Genes: WP_012969947.1 or WP_012970232.1

61. Phosphatidylglycerol transport via ABC system (n-C16:0, periplasm)
   ATP [cytosol] + H2O [cytosol] + Phosphatidylglycerol (dihexadecanoyl, n-C16:0) [cytosol] -> ADP [cytosol] + H+ [cytosol] + Phosphate [cytosol] + Phosphatidylglycerol (dihexadecanoyl, n-C16:0) [periplasm]
   Genes: WP_012969947.1 or WP_012970232.1

62. Phosphatidylglycerol transport via ABC system (n-C16:1, periplasm)
   ATP [cytosol] + H2O [cytosol] + Phosphatidylglycerol (dihexadec-9-enoyl, n-C16:1) [cytosol] -> ADP [cytosol] + H+ [cytosol] + Phosphate [cytosol] + Phosphatidylglycerol (dihexadec-9-enoyl, n-C16:1) [periplasm]
   Genes: WP_012969947.1 or WP_012970232.1

63. Phosphatidylglycerol transport via ABC system (n-C18:0, periplasm)
   ATP [cytosol] + H2O [cytosol] + Phosphatidylglycerol (dioctadecanoyl, n-C18:0) [cytosol] -> ADP [cytosol] + H+ [cytosol] + Phosphate [cytosol] + Phosphatidylglycerol (dioctadecanoyl, n-C18:0) [periplasm]
   Genes: WP_012969947.1 or WP_012970232.1

64. Phosphatidylglycerol transport via ABC system (n-C18:1, periplasm)
   ATP [cytosol] + H2O [cytosol] + Phosphatidylglycerol (dioctadec-11-enoyl, n-C18:1) [cytosol] -> ADP [cytosol] + H+ [cytosol] + Phosphate [cytosol] + Phosphatidylglycerol (dioctadec-11-enoyl, n-C18:1) [periplasm]
   Genes: WP_012969947.1 or WP_012970232.1

65. Phosphatidylglycerophosphate transport via ABC system (n-C12:0, periplasm)
   ATP [cytosol] + H2O [cytosol] + Phosphatidylglycerophosphate (didodecanoyl, n-C12:0) [cytosol] -> ADP [cytosol] + H+ [cytosol] + Phosphate [cytosol] + Phosphatidylglycerophosphate (didodecanoyl, n-C12:0) [periplasm]
   Genes: WP_012969947.1 or WP_012970232.1

66. Phosphatidylglycerophosphate transport via ABC system (n-C14:0, periplasm)
   ATP [cytosol] + H2O [cytosol] + Phosphatidylglycerophosphate (ditetradecanoyl, n-C14:0) [cytosol] -> ADP [cytosol] + H+ [cytosol] + Phosphate [cytosol] + Phosphatidylglycerophosphate (ditetradecanoyl, n-C14:0) [periplasm]
   Genes: WP_012969947.1 or WP_012970232.1

67. Phosphatidylglycerophosphate transport via ABC system (n-C14:1, periplasm)
   ATP [cytosol] + H2O [cytosol] + Phosphatidylglycerophosphate (ditetradec-7-enoyl, n-C14:1) [cytosol] -> ADP [cytosol] + H+ [cytosol] + Phosphate [cytosol] + Phosphatidylglycerophosphate (ditetradec-7-enoyl, n-C14:1) [periplasm]
   Genes: WP_012969947.1 or WP_012970232.1

68. Phosphatidylglycerophosphate transport via ABC system (n-C16:0, periplasm)
   ATP [cytosol] + H2O [cytosol] + Phosphatidylglycerophosphate (dihexadecanoyl, n-C16:0) [cytosol] -> ADP [cytosol] + H+ [cytosol] + Phosphate [cytosol] + Phosphatidylglycerophosphate (dihexadecanoyl, n-C16:0) [periplasm]
   Genes: WP_012969947.1 or WP_012970232.1

69. Phosphatidylglycerophosphate transport via ABC system (n-C16:1, periplasm)
   ATP [cytosol] + H2O [cytosol] + Phosphatidylglycerophosphate (dihexadec-9-enoyl, n-C16:1) [cytosol] -> ADP [cytosol] + H+ [cytosol] + Phosphate [cytosol] + Phosphatidylglycerophosphate (dihexadec-9-enoyl, n-C16:1) [periplasm]
   Genes: WP_012969947.1 or WP_012970232.1

70. Phosphatidylglycerophosphate transport via ABC system (n-C18:0, periplasm)
   ATP [cytosol] + H2O [cytosol] + Phosphatidylglycerophosphate (dioctadecanoyl, n-C18:0) [cytosol] -> ADP [cytosol] + H+ [cytosol] + Phosphate [cytosol] + Phosphatidylglycerophosphate (dioctadecanoyl, n-C18:0) [periplasm]
   Genes: WP_012969947.1 or WP_012970232.1

71. Phosphatidylglycerophosphate transport via ABC system (n-C18:1, periplasm)
   ATP [cytosol] + H2O [cytosol] + Phosphatidylglycerophosphate (dioctadec-11-enoyl, n-C18:1) [cytosol] -> ADP [cytosol] + H+ [cytosol] + Phosphate [cytosol] + Phosphatidylglycerophosphate (dioctadec-11-enoyl, n-C18:1) [periplasm]
   Genes: WP_012969947.1 or WP_012970232.1

72. Protoheme transport via ABC system (periplasm), EC 3.6.3.41
   ATP [cytosol] + H2O [cytosol] + Protoheme [cytosol] -> ADP [cytosol] + H+ [cytosol] + Phosphate [cytosol] + Protoheme [periplasm]
   Genes: (WP_012970034.1 and WP_012970412.1 and WP_012970413.1) or (WP_012971367.1 and WP_012971368.1 and WP_012971369.1)

73. Inorganic diphosphatase (one proton translocation) (periplasm), EC 3.6.1.1
   H2O [cytosol] + Diphosphate [cytosol] -> 2 Phosphate [cytosol] + H+ [periplasm]
   Genes: WP_012969564.1

74. H+/Propionate symporter (periplasm)
   H+ [periplasm] + Propionate (n-C3:0) [periplasm] -> H+ [cytosol] + Propionate (n-C3:0) [cytosol]
   Genes: WP_012972129.1

75. Na+/Propionate symporter (periplasm)
   Sodium [periplasm] + Propionate (n-C3:0) [periplasm] -> Sodium [cytosol] + Propionate (n-C3:0) [cytosol]
   Genes: WP_012972129.1

76. L-Prolinylglycine (Pro-Gly) transport via ABC system (periplasm)
   ATP [cytosol] + H2O [cytosol] + L-Prolinylglycine [periplasm] -> ADP [cytosol] + H+ [cytosol] + Phosphate [cytosol] + L-Prolinylglycine [cytosol]

77. Putrescine transport via ABC system (periplasm), EC 3.6.3.31
   ATP [cytosol] + H2O [cytosol] + Putrescine [periplasm] -> ADP [cytosol] + H+ [cytosol] + Phosphate [cytosol] + Putrescine [cytosol]
   Genes: WP_012970348.1 and WP_012970349.1 and WP_012970350.1 and WP_012970351.1

78. Pyruvate reversible transport via proton symport (periplasm)
   H+ [periplasm] + Pyruvate [periplasm] <-> H+ [cytosol] + Pyruvate [cytosol]
   Genes: WP_012972129.1

79. Pyruvate transport via sodium symport
   Sodium [periplasm] + Pyruvate [periplasm] -> Sodium [cytosol] + Pyruvate [cytosol]
   Genes: WP_012972129.1

80. Sulfite transport via ABC system (periplasm)
   ATP [cytosol] + H2O [cytosol] + Sulfite [periplasm] -> ADP [cytosol] + H+ [cytosol] + Phosphate [cytosol] + Sulfite [cytosol]
   Genes: WP_012971623.1 and WP_012971624.1 and WP_012971625.1 and WP_012971626.1

81. D Tartrate facilitated transport periplasm
   D-tartrate [periplasm] <-> D-tartrate [cytosol]

82. UHBZ1t LPAREN pp RPAREN
   H+ [periplasm] + 4-Hydroxybenzoate [periplasm] <-> 4-Hydroxybenzoate [cytosol] + H+ [cytosol]

83. D-arabinose transport via proton symport (periplasm)
   H+ [periplasm] + D Arabinose [periplasm] -> H+ [cytosol] + D Arabinose [cytosol]
   Genes: WP_012970428.1

84. D-arabinose transport via proton antiport (periplasm)
   H+ [periplasm] + D Arabinose [cytosol] -> H+ [cytosol] + D Arabinose [periplasm]

85. H+/K+ gastric/non-gastric P-ATPase and ABC ATPase (periplasm), EC 3.6.3.12
   ATP [cytosol] + H2O [cytosol] + Potassium [periplasm] -> ADP [cytosol] + Potassium [cytosol] + Phosphate [cytosol] + H+ [periplasm]
   Genes: WP_012970372.1 and WP_012970373.1 and WP_012970374.1

86. Ammonium transport out via K+ antiport (periplasm)
   Potassium [cytosol] + Ammonium [periplasm] -> Ammonium [cytosol] + Potassium [periplasm]
   Genes: WP_012969582.1

87. Indole transport via proton symport, irreversible (periplasm)
   H+ [cytosol] + Indole [cytosol] -> H+ [periplasm] + Indole [periplasm]
   Genes: WP_012971996.1 or (WP_012971995.1 and WP_012971996.1) or (WP_012971328.1 and WP_012971995.1 and WP_012971996.1)

88. Indole transport via proton symport, reversible (periplasm)
   H+ [periplasm] + Indole [periplasm] <-> H+ [cytosol] + Indole [cytosol]